Organism: Caenorhabditis elegans
Category: Metabolite Pathway / Metabolic
Propagated by homology from SMP0000452

Description:
2-oxobutanoate, also known as 2-Ketobutyric acid, is a 2-keto acid that is commonly produced in the metabolism of amino acids such as methionine and threonine. Like other 2-keto acids, degradation of 2-oxobutanoate occurs in the mitochondrial matrix and begins with oxidative decarboxylation to its acyl coenzyme A derivative, propionyl-CoA. This reaction is mediated by a class of large, multienzyme complexes called 2-oxo acid dehydrogenase complexes. While no 2-oxo acid dehydrogenase complex is specific to 2-oxobutanoate, numerous complexes can catalyze its reaction. In this pathway the branched-chain alpha-keto acid dehydrogenase complex is depicted. All 2-oxo acid dehydrogenase complexes consist of three main components: a 2-oxo acid dehydrogenase (E1) with a thiamine pyrophosphate cofactor, a dihydrolipoamide acyltransferase (E2) with a lipoate cofactor, and a dihydrolipoamide dehydrogenase (E3) with a flavin cofactor. E1 binds the 2-oxobutanoate to the lipoate on E2, which then transfers the propionyl group to coenzyme A, producing propionyl-CoA and reducing the lipoate. E3 then transfers protons to NAD in order to restore the lipoate. Propionyl-CoA carboxylase transforms the propionyl-CoA to S-methylmalonyl-CoA, which is then converted to R-methylmalonyl-CoA via methylmalonyl-CoA epimerase. In the final step, methylmalonyl-CoA mutase acts on the R-methylmalonyl-CoA to produce succinyl-CoA.

Proteins:
Methylmalonyl-CoA Epimerase (mce-1, G5EEG4); Probable methylmalonyl-CoA mutase, mitochondrial (mmcm-1, Q23381); Uncharacterized protein (Y51H7C.9, Q95XY8); 2-oxoisovalerate dehydrogenase subunit alpha, mitochondrial (bckd-1A, O45924); Pyruvate dehydrogenase E1 component subunit beta, mitochondrial (pdhb-1, O44451); Lipoamide acyltransferase component of branched-chain alpha-keto acid dehydrogenase complex, mitochondrial (dbt-1, Q23571); Dihydrolipoyl dehydrogenase, mitochondrial (dld-1, D3YT81); Propionyl-CoA carboxylase alpha chain, mitochondrial (pcca-1, Q19842); Probable methylcrotonoyl-CoA carboxylase beta chain, mitochondrial (mccc-2, P34385)

Metabolites:
2-Ketobutyric acid; Adenosine diphosphate; Adenosine triphosphate; Ammonia; Coenzyme A; Hydrogen; Hydrogen carbonate; L-Threonine; NAD; NADH; Propionyl-CoA; R-Methylmalonyl-CoA; S-Methylmalonyl-CoA; Succinyl-CoA

Reactions:
1. Transport: L-Threonine [Extracellular Space] => L-Threonine [Cytosol]
2. L-Threonine => Ammonia + 2-Ketobutyric acid; catalyst: L-serine dehydratase/L-threonine deaminase (Y51H7C.9); in Cytosol
3. Transport: 2-Ketobutyric acid [Cytosol] => 2-Ketobutyric acid [Mitochondrion]
4. NAD + 2-Ketobutyric acid + Coenzyme A => Propionyl-CoA + NADH; catalyst: branched-chain alpha-keto dehydrogenase complex (dld-1, pdhb-1, dbt-1, bckd-1A); EC 2.3.1.168; in Mitochondrion
5. Adenosine triphosphate + Propionyl-CoA + Hydrogen carbonate => S-Methylmalonyl-CoA + Adenosine diphosphate + Hydrogen; catalyst: Propionyl-CoA carboxylase (mccc-2, pcca-1); EC 6.4.1.3; in Mitochondrion
6. S-Methylmalonyl-CoA => R-Methylmalonyl-CoA; catalyst: Methylmalonyl-CoA Epimerase (mce-1); EC 5.1.99.1; in Cytosol
7. R-Methylmalonyl-CoA => Succinyl-CoA; catalyst: Methylmalonyl-CoA mutase, mitochondrial (mmcm-1); EC 5.4.99.2; in Mitochondrion

Linked pathways:
Methionine Metabolism (SMP0000033) via 2-Ketobutyric acid; Citric Acid Cycle (SMP0000057) via Succinyl-CoA; Homocysteine Degradation (SMP0000455) via 2-Ketobutyric acid

References:
PMID 9851916, PMID 26683372, PMID 15340492, PMID 23438705, PMID 7906398, PMID 15752362

Pathway: Threonine and 2-Oxobutanoate Degradation (SMP0087516, PW088535)